Organism: Hymenobacter swuensis DY53, genome GCF_000576555.1 (Bacteroidota); 9 of 12 orthologous groups of one pathway present.

- AtpA, FoF1-type ATP synthase, alpha subunit (COG0056; EC 7.1.2.2): HSW_RS02840 (WP_044000752.1, 527 aa)
  ATP + H2O + 4 H(+)(in) = ADP + phosphate + 5 H(+)(out)
- AtpD, FoF1-type ATP synthase, beta subunit (COG0055; EC 7.1.2.2): HSW_RS04975 (WP_044004136.1, 501 aa)
  ATP + H2O + 4 H(+)(in) = ADP + phosphate + 5 H(+)(out)
- AtpG, FoF1-type ATP synthase, gamma subunit (COG0224; EC 7.1.2.2): HSW_RS02845 (WP_044000753.1, 296 aa)
  ATP + H2O + 4 H(+)(in) = ADP + phosphate + 5 H(+)(out)
- AtpH, FoF1-type ATP synthase, delta subunit (COG0712; EC 7.1.2.2): HSW_RS02835 (WP_044000751.1, 186 aa)
  ATP + H2O + 4 H(+)(in) = ADP + phosphate + 5 H(+)(out)
- AtpC, FoF1-type ATP synthase, epsilon subunit (COG0355; EC 7.1.2.2): HSW_RS04980 (WP_044001067.1, 79 aa)
  ATP + H2O + 4 H(+)(in) = ADP + phosphate + 5 H(+)(out)
- AtpB, FoF1-type ATP synthase, membrane subunit a (COG0356; EC 7.1.2.2): HSW_RS02820 (WP_044000748.1, 354 aa)
  ATP + H2O + 4 H(+)(in) = ADP + phosphate + 5 H(+)(out)
- AtpF, FoF1-type ATP synthase, membrane subunit b or b' (COG0711; EC 7.1.2.2): HSW_RS02830 (WP_044000750.1, 164 aa), HSW_RS21670 (WP_044003839.1, 667 aa)
  ATP + H2O + 4 H(+)(in) = ADP + phosphate + 5 H(+)(out)
- AtpE, FoF1-type ATP synthase, membrane subunit c/Archaeal/vacuolar-type H+-ATPase, subunit K (COG0636; EC 7.1.2.2): HSW_RS02825 (WP_044000749.1, 85 aa)
  ATP + H2O + 4 H(+)(in) = ADP + phosphate + 5 H(+)(out)
- AtpZ, FoF1-type ATP synthase AtpZ/Atp1/AtpQ subunit, putative Ca2+/Mg2+ transporter (COG5336; EC 7.1.2.2): HSW_RS23720 (WP_044000746.1, 82 aa)
  ATP + H2O + 4 H(+)(in) = ADP + phosphate + 5 H(+)(out)
Not found in this genome: AtpI (COG3312), Atp1 (COG5756), AtpR (COG5757)

Pathway or system: FoF1-type ATP synthase.
